# Biosynthesis of various plant secondary metabolites - Brochothrix thermosphacta
KEGG pathway bths00999
Organism: Brochothrix thermosphacta (Prokaryotes > Bacteria > Bacilli > Brochothrix)
Genes are placed on KEGG's reference pathway by orthology. The organism may not use every step.
Class: Metabolism > Biosynthesis of other secondary metabolites

Reactions:
- L-Methionine => S-Adenosyl-L-methionine. Orthophosphate + Diphosphate + S-Adenosyl-L-methionine <=> ATP + L-Methionine + H2O (R00177, EC 2.5.1.6). Catalysed by S-adenosylmethionine synthetase: CNY62_11460.
- cis-beta-D-Glucosyl-2-hydroxycinnamate => cis-2-Hydroxycinnamate. cis-beta-D-Glucosyl-2-hydroxycinnamate + H2O <=> cis-2-Hydroxycinnamate + D-Glucose (R04998, EC 3.2.1.21). Catalysed by beta-glucosidase: CNY62_02925, CNY62_07675.
- 3-Dehydroshikimate => 3,5-Dehydroshikimate. 3-Dehydroshikimate + NADP+ <=> 3,5-Dehydroshikimate + NADPH + H+ (R12885, EC 1.1.1.25). Catalysed by shikimate dehydrogenase: aroE (CNY62_10070).
